Solute transport > channels > CorA family > metal cation transporter (CorA)
Olea europaea, MapMan bin assignment (PLAZA 5.0)

Identifier: 24.3.3.2
Parent bin: Solute transport > channels > CorA family

Genes assigned to this bin (4):
- Oeu001052.1
- Oeu020929.2
- Oeu010515.3
- Oeu059891.1
